Organism: Lawsonibacter asaccharolyticus OA10, genome GCF_022453915.1 (Clostridia); 6 of 10 orthologous groups of one pathway present.

- ThrA, Homoserine dehydrogenase (COG0460; EC 1.1.1.3): L9O85_RS12810 (WP_276756485.1, 403 aa)
  (1) L-homoserine + NAD(+) = L-aspartate 4-semialdehyde + NADH + H(+). (2) L-homoserine + NADP(+) = L-aspartate 4-semialdehyde + NADPH + H(+)
- MetA, Homoserine O-succinyltransferase (COG1897; EC 2.3.1.46): L9O85_RS03265 (WP_050622571.1, 306 aa)
  L-homoserine + succinyl-CoA = O-succinyl-L-homoserine + CoA
- MET17, O-acetylhomoserine sulfhydrylase (COG2873; EC 2.5.1.49): L9O85_RS02605 (WP_108979684.1, 427 aa), L9O85_RS04800 (WP_050625033.1, 429 aa)
  O-acetyl-L-homoserine + methanethiol = L-methionine + acetate + H(+)
- MetH1, Methionine synthase I (cobalamin-dependent), methyltransferase domain (COG0646; EC 2.1.1.13): L9O85_RS12870 (WP_276756471.1, 796 aa)
  (6S)-5-methyl-5,6,7,8-tetrahydrofolate + L-homocysteine = (6S)-5,6,7,8-tetrahydrofolate + L-methionine
- MetH2, Methionine synthase I, cobalamin-binding domain (COG1410; EC 2.1.1.13): L9O85_RS12870 (WP_276756471.1, 796 aa)
  (6S)-5-methyl-5,6,7,8-tetrahydrofolate + L-homocysteine = (6S)-5,6,7,8-tetrahydrofolate + L-methionine
- MetK, S-adenosylmethionine synthetase (COG0192; EC 2.5.1.6): L9O85_RS01915 (WP_108979927.1, 393 aa)
  L-methionine + ATP + H2O = S-adenosyl-L-methionine + phosphate + diphosphate
Not found in this genome: MetC (COG0626), MET2 (COG2021), MetE (COG0620), MetK2 (COG1812)

Pathway or system: Methionine biosynthesis.
